L-phenylalanine biosynthesis in Marinomonas alcarazii

Class: Amino-acid biosynthesis. Proteins placed by automatic annotation (unreviewed entries).

Sub-pathway: phenylpyruvate from prephenate
Step 1 of 1: prephenate dehydratase (EC 4.2.1.51). Genes: DFP75_101223 (A0A318V9K7)
  prephenate + H(+) = 3-phenylpyruvate + CO2 + H2O [RHEA:21648]
Step 1 of 1: prephenate dehydratase (EC 4.2.1.51); chorismate mutase (EC 5.4.99.5). Genes: DFP75_101287 (A0A318V636)
  prephenate + H(+) = 3-phenylpyruvate + CO2 + H2O [RHEA:21648]
  chorismate = prephenate [RHEA:13897]
